Organism: Helianthus annuus
Source: MapMan bin assignment (PLAZA 5.0)

Aminodeoxychorismate synthase (1):
HanXRQChr08g0208591

Aminodeoxychorismate lyase (3):
HanXRQChr03g0070591, HanXRQChr04g0105871, HanXRQChr13g0389501

MapMan bin: Coenzyme metabolism > tetrahydrofolate metabolism > p-aminobenzoate biosynthesis
Identifier: 7.5.1
Parent bin: Coenzyme metabolism > tetrahydrofolate metabolism
Child terms with annotated genes: Coenzyme metabolism > tetrahydrofolate metabolism > p-aminobenzoate biosynthesis > aminodeoxychorismate synthase (1); Coenzyme metabolism > tetrahydrofolate metabolism > p-aminobenzoate biosynthesis > aminodeoxychorismate lyase (3)
